triacylglycerol degradation

Organism: Boechera stricta
Source: BstrictaCyc enzyme list, placed on PMN pathways by enzyme name (computationally predicted pathway/genome database)

Reaction steps:
1. a triacyl-sn-glycerol + H2O => a 1,2-diacyl-sn-glycerol + a fatty acid + H+ (EC 3.1.1.34, 3.1.1.3; TRIACYLGLYCEROL-LIPASE-RXN)
   enzyme: TGL1, encoded by Bostr.3288s0092, Bostr.10273s0194, Bostr.3288s0037, Bostr.7867s0724, Bostr.15697s0335, Bostr.10199s0165, Bostr.15697s0259, Bostr.15697s0258, Bostr.7867s0503, Bostr.8819s0092, Bostr.8819s0126, Bostr.8819s0125, Bostr.25375s0008, Bostr.18351s0005, Bostr.9638s0089, Bostr.9638s0090, Bostr.0556s0207, Bostr.2128s0044, Bostr.2128s0066, Bostr.10064s0056, Bostr.24513s0058, Bostr.24513s0068, Bostr.22252s0293, Bostr.22252s0072, Bostr.24513s0181, Bostr.24513s0220, Bostr.12302s0121, Bostr.7128s0614, Bostr.30275s0144, Bostr.30275s0073, Bostr.30275s0375, Bostr.2570s0275, Bostr.18473s0052, Bostr.25993s0275, Bostr.25993s0480, Bostr.25993s0512, Bostr.19427s0004, Bostr.11793s0080, Bostr.26675s0052, Bostr.28625s0052, Bostr.28625s0225, Bostr.28625s0266, Bostr.0568s0488, Bostr.0568s0127, Bostr.10040s0320, Bostr.25463s0232, Bostr.27895s0001, Bostr.27895s0030, Bostr.13671s0404, Bostr.27895s0133, Bostr.22495s0003, Bostr.23794s0033, Bostr.25219s0279, Bostr.25219s0259, Bostr.25219s0386, Bostr.29044s0116, Bostr.25219s0387, Bostr.25542s0187, Bostr.12659s0195, Bostr.6864s0203, Bostr.13129s0110, Bostr.13129s0053, Bostr.26833s0759, Bostr.20129s0028, Bostr.20129s0030, Bostr.26527s0032, Bostr.20129s0027, Bostr.26527s0369, Bostr.26527s0237, Bostr.8169s0001, Bostr.20129s0025, Bostr.20129s0026, Bostr.9273s0001, Bostr.3359s0001, Bostr.3359s0043, Bostr.20505s0031, Bostr.3148s0192, Bostr.2902s0155, Bostr.7128s0613, Bostr.7128s0451, Bostr.7128s0615, Bostr.2902s0305, Bostr.7128s0616, Bostr.19424s0054, Bostr.3288s0002, Bostr.10273s0221
   enzyme: TriacylGlycerol Lipase, encoded by Bostr.7128s0083, Bostr.7128s0080, Bostr.28625s0280, Bostr.28625s0096, Bostr.28625s0279, Bostr.28625s0281
2. a 1,2-diacyl-sn-glycerol + H2O => a 2-acylglycerol + a fatty acid + H+ (EC 3.1.1.116, 3.1.1.79, 3.1.1.34; RXN-1602)
   no enzyme is linked to this step in the database
3. a 2-acylglycerol + H2O => glycerol + a fatty acid + H+ (EC 3.1.1.23, 3.1.1.79; RXN-7952)
   enzyme: 2-monoacylglycerol acylhydrolase, encoded by Bostr.10199s0015, Bostr.7867s1517, Bostr.24513s0117, Bostr.7128s0438, Bostr.20055s0073, Bostr.30275s0330, Bostr.13671s0071, Bostr.25219s0332, Bostr.25219s0114, Bostr.1040s0055, Bostr.20129s0257, Bostr.10273s0015

Genes (104): Bostr.3288s0092, Bostr.10273s0194, Bostr.3288s0037, Bostr.7867s0724, Bostr.15697s0335, Bostr.10199s0165, Bostr.15697s0259, Bostr.15697s0258, Bostr.7867s0503, Bostr.8819s0092, Bostr.8819s0126, Bostr.8819s0125, Bostr.25375s0008, Bostr.18351s0005, Bostr.9638s0089, Bostr.9638s0090, Bostr.0556s0207, Bostr.2128s0044, Bostr.2128s0066, Bostr.10064s0056, Bostr.24513s0058, Bostr.24513s0068, Bostr.22252s0293, Bostr.22252s0072, Bostr.24513s0181, Bostr.24513s0220, Bostr.12302s0121, Bostr.7128s0083, Bostr.7128s0614, Bostr.7128s0080, Bostr.30275s0144, Bostr.30275s0073, Bostr.30275s0375, Bostr.2570s0275, Bostr.18473s0052, Bostr.25993s0275, Bostr.25993s0480, Bostr.25993s0512, Bostr.19427s0004, Bostr.11793s0080, Bostr.26675s0052, Bostr.28625s0280, Bostr.28625s0052, Bostr.28625s0096, Bostr.28625s0225, Bostr.28625s0266, Bostr.28625s0279, Bostr.28625s0281, Bostr.0568s0488, Bostr.0568s0127, Bostr.10040s0320, Bostr.25463s0232, Bostr.27895s0001, Bostr.27895s0030, Bostr.13671s0404, Bostr.27895s0133, Bostr.22495s0003, Bostr.23794s0033, Bostr.25219s0279, Bostr.25219s0259, Bostr.25219s0386, Bostr.29044s0116, Bostr.25219s0387, Bostr.25542s0187, Bostr.12659s0195, Bostr.6864s0203, Bostr.13129s0110, Bostr.13129s0053, Bostr.26833s0759, Bostr.20129s0028, Bostr.20129s0030, Bostr.26527s0032, Bostr.20129s0027, Bostr.26527s0369, Bostr.26527s0237, Bostr.8169s0001, Bostr.20129s0025, Bostr.20129s0026, Bostr.9273s0001, Bostr.3359s0001, Bostr.3359s0043, Bostr.20505s0031, Bostr.3148s0192, Bostr.2902s0155, Bostr.7128s0613, Bostr.7128s0451, Bostr.7128s0615, Bostr.2902s0305, Bostr.7128s0616, Bostr.19424s0054, Bostr.3288s0002, Bostr.10273s0221, Bostr.10199s0015, Bostr.7867s1517, Bostr.24513s0117, Bostr.7128s0438, Bostr.20055s0073, Bostr.30275s0330, Bostr.13671s0071, Bostr.25219s0332, Bostr.25219s0114, Bostr.1040s0055, Bostr.20129s0257, Bostr.10273s0015

Identifier: LIPAS-PWY
Synonyms: triacylglyceride degradation; triacylglycerol hydrolysis; lipolysis
Pathway class: Fatty Acid and Lipid Degradation
Linked pathways: a 1-monoglyceride -> monoacylglycerol metabolism; a triglyceride -> diacylglycerol and triacylglycerol biosynthesis
Evidence in the reference record: computational

Summary (from the reference record of this pathway):
Triacylglycerol (TAG) degradation is critical to many plants for which lipids rather than carbohydrates are the major seed storage reserves. The breakdown of the seed storage lipid provides carbon skeletons and energy that can drive postgerminative plant growth before the plant root system and photosynthetic capacity are fully established. TAG degradation occurs in the seed oil body where TAG is deposited and stored. The liberated free fatty acids are transported to glyoxysomes where they are converted to acetyl-CoAs via the beta oxidation pathway (fatty acid β-oxidation II (peroxisome)). The acetyl-CoAs are eventually converted to carbohydrates via glyoxylate cycle (superpathway of glyoxylate cycle and fatty acid degradation). It is generally thought that the hydrolytic attack of TAG primarily occurs at the sn-1 or sn-3 positions but not the sn-2 position. Sn-2 monoacylglycerols are naturally racemized to sn-1 monoacylglycerols to be completely hydrolyzed by monoacylglycerol lipases (pg255 in). Despite the importance of the pathway for plants, there is still not much known about the plant enzymes and genes of the pathway, especially di- and mono-acylglycerol lipases. To date, only an Arabidopsis triacylglycerol lipase has been biochemically and genetically proven to play a role in the breakdown of seed storage TAG during seed germination.
